Glycogen biosynthesis in Geodermatophilus poikilotrophus

Class: Glycan biosynthesis. Proteins placed by automatic annotation (unreviewed entries).

Member: glucose-1-phosphate adenylyltransferase (EC 2.7.7.27). Genes: glgC (SAMN04488546_0085, A0A1H9YFL5), glgC (SAMN04488546_4315, A0A1I0IBP8)
  alpha-D-glucose 1-phosphate + ATP + H(+) = ADP-alpha-D-glucose + diphosphate [RHEA:12120]
Member: maltokinase (EC 2.7.1.175). Genes: SAMN04488546_3073 (A0A1I0FZY7)
  D-maltose + ATP = alpha-maltose 1-phosphate + ADP + H(+) [RHEA:31915]
Other members. Genes: glgB (SAMN04488546_3072, A0A1I0FX37)
